# Valine, leucine and isoleucine degradation - Salegentibacter sp. T436
KEGG pathway salt00280
Organism: Salegentibacter sp. T436 (Prokaryotes > Bacteria > Bacteroidota > Salegentibacter)
The steps and any description are KEGG's general ones. This genome's genes are matched to them by orthology.
Only part of this genome's gene assignments is listed here.
Class: Metabolism > Amino acid metabolism

## Propanoyl-CoA metabolism, propanoyl-CoA => succinyl-CoA (module M00741, partly present)
Step 1: Propanoyl-CoA => (S)-Methylmalonyl-CoA. ATP + Propanoyl-CoA + HCO3- <=> ADP + Orthophosphate + (S)-Methylmalonyl-CoA (R01859, EC 6.4.1.3). Catalysed by propionyl-CoA carboxylase beta subunit: AO058_11585.
Step 2: (S)-Methylmalonyl-CoA <=> (R)-Methylmalonyl-CoA. (R)-Methylmalonyl-CoA <=> (S)-Methylmalonyl-CoA (R02765, EC 5.1.99.1). Catalysed by methylmalonyl-CoA/ethylmalonyl-CoA epimerase: AO058_04320.
Step 3: (R)-Methylmalonyl-CoA <=> Succinyl-CoA (R00833, EC 5.4.99.2). Catalysed by methylmalonyl-CoA mutase: AO058_11090, AO058_11095.

## Further reactions
- L-Leucine <=> 4-Methyl-2-oxopentanoate. L-Leucine + 2-Oxoglutarate <=> 4-Methyl-2-oxopentanoate + L-Glutamate (R01090, EC 2.6.1.42). Catalysed by branched-chain amino acid aminotransferase: AO058_09085, AO058_13220.
- 4-Methyl-2-oxopentanoate + Thiamin diphosphate => 3-Methyl-1-hydroxybutyl-ThPP. 4-Methyl-2-oxopentanoate + Thiamin diphosphate <=> 3-Methyl-1-hydroxybutyl-ThPP + CO2 (R07601, EC 1.2.4.4). Catalysed by 2-oxoisovalerate dehydrogenase E1 component: AO058_12260.
- 3-Methyl-1-hydroxybutyl-ThPP + Enzyme N6-(lipoyl)lysine <=> [Dihydrolipoyllysine-residue (2-methylpropanoyl)transferase] S-(3-methylbutanoyl)dihydrolipoyllysine + Thiamin diphosphate (R07602, EC 1.2.4.4). Catalysed by 2-oxoisovalerate dehydrogenase E1 component: AO058_12260.
- Enzyme N6-(dihydrolipoyl)lysine => Enzyme N6-(lipoyl)lysine. Enzyme N6-(dihydrolipoyl)lysine + NAD+ <=> Enzyme N6-(lipoyl)lysine + NADH + H+ (R07618, EC 1.8.1.4). Catalysed by dihydrolipoyl dehydrogenase: AO058_06265, AO058_14615, AO058_14955.
- 3-Methylcrotonyl-CoA => 3-Methylglutaconyl-CoA. ATP + 3-Methylcrotonyl-CoA + HCO3- <=> ADP + Orthophosphate + 3-Methylglutaconyl-CoA (R04138, EC 6.4.1.4). Catalysed by 3-methylcrotonyl-CoA carboxylase beta subunit: AO058_08485.
- (S)-3-Hydroxy-3-methylglutaryl-CoA => Acetoacetate. (S)-3-Hydroxy-3-methylglutaryl-CoA <=> Acetyl-CoA + Acetoacetate (R01360, EC 4.1.3.4). Catalysed by hydroxymethylglutaryl-CoA lyase: AO058_16830.
- L-Leucine <=> 4-Methyl-2-oxopentanoate. L-Leucine + H2O + NAD+ <=> 4-Methyl-2-oxopentanoate + Ammonia + NADH + H+ (R01088, EC 1.4.1.9). Catalysed by leucine dehydrogenase: AO058_16875.
- 3-Methyl-2-oxobutanoic acid + Thiamin diphosphate => 2-Methyl-1-hydroxypropyl-ThPP. 3-Methyl-2-oxobutanoic acid + Thiamin diphosphate <=> 2-Methyl-1-hydroxypropyl-ThPP + CO2 (R07599, EC 1.2.4.4). Catalysed by 2-oxoisovalerate dehydrogenase E1 component: AO058_12260.
- 2-Methyl-1-hydroxypropyl-ThPP + Enzyme N6-(lipoyl)lysine <=> [Dihydrolipoyllysine-residue (2-methylpropanoyl)transferase] S-(2-methylpropanoyl)dihydrolipoyllysine + Thiamin diphosphate (R07600, EC 1.2.4.4). Catalysed by 2-oxoisovalerate dehydrogenase E1 component: AO058_12260.
- (S)-3-Methyl-2-oxopentanoic acid + Thiamin diphosphate => 2-Methyl-1-hydroxybutyl-ThPP. (S)-3-Methyl-2-oxopentanoic acid + Thiamin diphosphate <=> 2-Methyl-1-hydroxybutyl-ThPP + CO2 (R07603, EC 1.2.4.4). Catalysed by 2-oxoisovalerate dehydrogenase E1 component: AO058_12260.
- Enzyme N6-(lipoyl)lysine + 2-Methyl-1-hydroxybutyl-ThPP => [Dihydrolipoyllysine-residue (2-methylpropanoyl)transferase] S-(2-methylbutanoyl)dihydrolipoyllysine + Thiamin diphosphate. 2-Methyl-1-hydroxybutyl-ThPP + Enzyme N6-(lipoyl)lysine <=> [Dihydrolipoyllysine-residue (2-methylpropanoyl)transferase] S-(2-methylbutanoyl)dihydrolipoyllysine + Thiamin diphosphate (R07604, EC 1.2.4.4). Catalysed by 2-oxoisovalerate dehydrogenase E1 component: AO058_12260.
- 2-Methylacetoacetyl-CoA => Propanoyl-CoA + Acetyl-CoA. Propanoyl-CoA + Acetyl-CoA <=> CoA + 2-Methylacetoacetyl-CoA (R00927, EC 2.3.1.16). Catalysed by acetyl-CoA acyltransferase: AO058_14760.
- Acetyl-CoA <=> Acetoacetyl-CoA. 2 Acetyl-CoA <=> CoA + Acetoacetyl-CoA (R00238, EC 2.3.1.16, 2.3.1.9). Catalysed by acetyl-CoA C-acetyltransferase: AO058_12525; acetyl-CoA acyltransferase: AO058_14760.
- (S)-Methylmalonate semialdehyde => Methylmalonate. (S)-Methylmalonate semialdehyde + NAD+ + H2O <=> Methylmalonate + NADH + H+ (R03869, EC 1.2.1.3). Catalysed by aldehyde dehydrogenase (NAD+): AO058_16760.
- Acetoacetate <=> Acetoacetyl-CoA. Succinyl-CoA + Acetoacetate <=> Succinate + Acetoacetyl-CoA (R00410, EC 2.8.3.5). Catalysed by 3-oxoacid CoA-transferase subunit A: AO058_04800; 3-oxoacid CoA-transferase subunit B: AO058_04805.
- L-Valine <=> 3-Methyl-2-oxobutanoic acid. L-Valine + 2-Oxoglutarate <=> 3-Methyl-2-oxobutanoic acid + L-Glutamate (R01214, EC 2.6.1.42). Catalysed by branched-chain amino acid aminotransferase: AO058_09085, AO058_13220.
- L-Valine <=> 3-Methyl-2-oxobutanoic acid. L-Valine + H2O + NAD+ <=> 3-Methyl-2-oxobutanoic acid + Ammonia + NADH + H+ (R01434, EC 1.4.1.9). Catalysed by leucine dehydrogenase: AO058_16875.
- L-Isoleucine <=> (S)-3-Methyl-2-oxopentanoic acid. L-Isoleucine + 2-Oxoglutarate <=> (S)-3-Methyl-2-oxopentanoic acid + L-Glutamate (R02199, EC 2.6.1.42). Catalysed by branched-chain amino acid aminotransferase: AO058_09085, AO058_13220.
